# Cell cycle organisation > mitosis and meiosis > meiotic recombination

Organism: Saccharum spontaneum
Source: MapMan bin assignment (PLAZA 5.0)

Cell cycle organisation > mitosis and meiosis > meiotic recombination > meiotic initiation (22):
Sspon.08G0023800-1B, Sspon.02G0045660-2D, Sspon.01G0024360-3C, Sspon.01G0024370-2B, Sspon.01G0032080-2D, Sspon.04G0017050-3D, Sspon.02G0010810-3C, Sspon.01G0047710-1B, Sspon.01G0024360-2B, Sspon.01G0041240-1B, Sspon.02G0010810-4D, Sspon.01G0047710-2D, Sspon.01G0056910-1C, Sspon.01G0032080-1A, Sspon.02G0045660-1B, Sspon.04G0017050-1A, Sspon.02G0010810-1A, Sspon.04G0017050-2B, Sspon.02G0010810-2B, Sspon.02G0040240-1B, Sspon.02G0058500-1D, Sspon.01G0024370-1A

Cell cycle organisation > mitosis and meiosis > meiotic recombination > meiotic double strand break initiation (25):
Sspon.04G0029020-1B, Sspon.04G0029020-2C, Sspon.04G0029020-3D, Sspon.04G0029040-1B, Sspon.04G0029040-2C, Sspon.05G0021750-1A, Sspon.05G0021750-2D, Sspon.06G0004100-1A, Sspon.06G0004100-1T, Sspon.06G0004100-2C, Sspon.06G0004100-3D, Sspon.06G0011020-1A, Sspon.06G0011020-2B, Sspon.07G0027990-1B, Sspon.07G0027990-2C, Sspon.08G0000340-1A, Sspon.08G0000340-1P, Sspon.08G0000340-2P, Sspon.08G0001840-1A, Sspon.08G0001840-2B, Sspon.08G0001840-3C, Sspon.08G0001840-4D, Sspon.08G0004000-1A, Sspon.08G0004000-2C, Sspon.08G0027850-1D

Cell cycle organisation > mitosis and meiosis > meiotic recombination > meiotic double strand break processing (15):
Sspon.01G0019910-1A, Sspon.01G0019910-2B, Sspon.01G0019910-3D, Sspon.02G0016300-1A, Sspon.02G0016300-1P, Sspon.02G0016300-2C, Sspon.02G0016300-3D, Sspon.04G0025960-1B, Sspon.04G0025960-2C, Sspon.04G0025970-1B, Sspon.05G0022710-2D, Sspon.06G0030300-1C, Sspon.08G0005830-1A, Sspon.08G0005830-2B, Sspon.08G0005830-3C

Cell cycle organisation > mitosis and meiosis > meiotic recombination > DNA strand exchange (45):
Sspon.01G0006260-1A Sspon.01G0006260-1P Sspon.01G0006260-2P Sspon.01G0006260-3D Sspon.01G0047050-1B Sspon.01G0047050-2C Sspon.01G0047050-3D Sspon.01G0050390-1C Sspon.02G0017510-1A Sspon.02G0017510-2B Sspon.02G0022330-1A Sspon.02G0050320-1C Sspon.03G0012730-1A Sspon.03G0012730-2B Sspon.03G0012730-3C Sspon.03G0035150-1B Sspon.03G0035150-3D Sspon.03G0044270-1C Sspon.03G0044270-2D Sspon.04G0002350-1A Sspon.04G0002350-2D Sspon.04G0011020-1A Sspon.04G0011020-2B Sspon.04G0014370-1P Sspon.04G0014370-3D
Sspon.04G0021530-1B Sspon.04G0021530-2C Sspon.04G0021540-1B Sspon.04G0024310-1B Sspon.04G0024310-1P Sspon.04G0024310-1T Sspon.04G0024310-2P Sspon.04G0024310-3D Sspon.05G0015440-1A Sspon.05G0015510-1A Sspon.05G0015530-1A Sspon.07G0015660-1A Sspon.07G0015660-2B Sspon.07G0015660-3C Sspon.07G0015660-4D Sspon.07G0027440-1B Sspon.07G0027450-1B Sspon.08G0002850-1A Sspon.08G0002850-2D Sspon.08G0018050-1B

Cell cycle organisation > mitosis and meiosis > meiotic recombination > meiotic crossover (79):
Sspon.01G0002530-1A, Sspon.01G0002530-2C, Sspon.01G0003730-2B, Sspon.01G0003730-3C, Sspon.01G0003730-4D, Sspon.01G0034870-2D, Sspon.01G0046330-1B, Sspon.01G0046330-2D, Sspon.02G0009840-1A, Sspon.02G0009840-2B, Sspon.02G0009840-3D, Sspon.02G0023980-1A, Sspon.02G0023980-2B, Sspon.02G0023980-3D, Sspon.02G0036180-1B, Sspon.02G0036180-2D, Sspon.02G0038160-2D, Sspon.02G0042050-1B, Sspon.02G0048870-1C, Sspon.02G0051960-1C, Sspon.03G0001500-2B, Sspon.03G0001500-3C, Sspon.03G0001510-1A, Sspon.03G0001510-2B, Sspon.03G0014990-1A,
Sspon.03G0014990-2C, Sspon.03G0026760-1B, Sspon.03G0026760-2C, Sspon.03G0026760-3D, Sspon.03G0026770-1B, Sspon.03G0026770-2C, Sspon.03G0026770-3D, Sspon.04G0000720-1A, Sspon.04G0000720-1P, Sspon.04G0000720-3D, Sspon.04G0018730-3D, Sspon.04G0027290-1B, Sspon.04G0027290-2C, Sspon.04G0027290-3D, Sspon.05G0002390-1A, Sspon.05G0002390-2B, Sspon.05G0002390-3C, Sspon.05G0002390-4D, Sspon.05G0008840-1A, Sspon.05G0008840-2B, Sspon.05G0008840-3C, Sspon.05G0012420-1A, Sspon.05G0012420-2B, Sspon.05G0012420-3C, Sspon.05G0018100-2B,
Sspon.05G0018100-4D, Sspon.05G0018110-1A, Sspon.05G0018110-2C, Sspon.05G0025020-1B, Sspon.05G0025020-2C, Sspon.05G0025020-3D, Sspon.05G0025500-1B, Sspon.05G0025500-1P, Sspon.05G0025500-2C, Sspon.05G0025500-2P, Sspon.05G0025500-3D, Sspon.05G0025500-3P, Sspon.05G0026340-2C, Sspon.05G0026350-1B, Sspon.05G0037920-1D, Sspon.06G0024900-1P, Sspon.06G0024900-2C, Sspon.06G0024900-3D, Sspon.07G0000660-1A, Sspon.07G0000660-1P, Sspon.07G0000660-2B, Sspon.07G0000660-3D, Sspon.07G0004930-1A, Sspon.07G0032460-2D, Sspon.08G0012360-1A,
Sspon.08G0012360-2B, Sspon.08G0012360-3D, Sspon.08G0013660-1A, Sspon.08G0013660-2D

Cell cycle organisation > mitosis and meiosis > meiotic recombination > meiotic exit (5):
- Sspon.02G0036320-1B
- Sspon.02G0036320-2C
- Sspon.02G0036320-3D
- Sspon.06G0024200-1B
- Sspon.06G0024200-2C

Identifier: 13.3.5
Parent bin: Cell cycle organisation > mitosis and meiosis
Child terms with annotated genes: Cell cycle organisation > mitosis and meiosis > meiotic recombination > meiotic initiation (22); Cell cycle organisation > mitosis and meiosis > meiotic recombination > meiotic double strand break initiation (25); Cell cycle organisation > mitosis and meiosis > meiotic recombination > meiotic double strand break processing (15); Cell cycle organisation > mitosis and meiosis > meiotic recombination > DNA strand exchange (45); Cell cycle organisation > mitosis and meiosis > meiotic recombination > meiotic crossover (79); Cell cycle organisation > mitosis and meiosis > meiotic recombination > meiotic exit (5)
